Glycine biosynthesis in Orrella marina

Class: Amino-acid biosynthesis. Proteins placed by automatic annotation (unreviewed entries).

Sub-pathway: glycine from L-serine
Step 1 of 1: glycine hydroxymethyltransferase (EC 2.1.2.1). Genes: glyA (DBV39_17220, A0A2R4XN06)
  (6R)-5,10-methylene-5,6,7,8-tetrahydrofolate + glycine + H2O = (6S)-5,6,7,8-tetrahydrofolate + L-serine [RHEA:15481]
